Aromatic Compounds Degradation, B Ketoadipate pathway in Devosia psychrophila Cr7 05
Subsystem of EMBL GEMs Devosia psychrophila Cr7 05, a genome-scale metabolic model of Devosia psychrophila Cr7 05. It holds 8 reactions and 10 genes.
The model file names no subsystems; reactions are grouped by the subsystem or pathway that their identifiers have in BiGG, VMH, KEGG or MetaCyc, so a group may be only a fragment of its pathway.

1. 4 hydroxybenzoate NADPHoxygen oxidoreductase  3 hydroxylating, EC 1.14.13.33
   4-Hydroxybenzoate + H+ + NADPH + O2 -> H2O + NADP+ + 3,4-Dihydroxybenzoate  (cytosol)
   Genes: WP_046170058.1

2. Protocatechuate 3 4 dioxygenase, EC 1.13.11.3
   O2 + 3,4-Dihydroxybenzoate -> 2 H+ + Cis,cis-Butadiene-1,2,4-tricarboxylate  (cytosol)
   Genes: WP_046170061.1 and WP_046170062.1

3. MUCCY kt, EC 5.5.1.2
   H+ + Cis,cis-Butadiene-1,2,4-tricarboxylate -> 4-Carboxymuconolactone  (cytosol)
   Genes: WP_046169976.1

4. 4CMLCL kt, EC 4.1.1.44
   H+ + 4-Carboxymuconolactone -> CO2 + 5-Oxo-4,5-dihydrofuran-2-acetate  (cytosol)
   Genes: WP_046170060.1

5. 3-oxoadipate enol-lactone hydrolase, EC 3.1.1.24
   H2O + 5-Oxo-4,5-dihydrofuran-2-acetate -> H+ + 3-Oxoadipate  (cytosol)
   Genes: WP_046170059.1

6. 3-oxoadipate CoA-transferase, EC 2.8.3.6
   Succinyl-CoA + 3-Oxoadipate -> 3-Oxoadipyl-CoA + Succinate  (cytosol)
   Genes: WP_046169978.1 and WP_046169979.1

7. Dehydroshikimate dehydratase, EC 4.2.1.118
   3-Dehydroshikimate -> H2O + 3,4-Dihydroxybenzoate  (cytosol)
   Genes: WP_046169639.1

8. VanillinNAD oxidoreductase, EC 1.2.1.67
   H2O + NAD+ + Vanillin -> 2 H+ + NADH + Vanillate  (cytosol)
   Genes: WP_046171166.1